Organism: Bondarzewia mesenterica. Proteins placed by automatic annotation (unreviewed entries).

Member: 2-(3-amino-3-carboxypropyl)histidine synthase (EC 2.5.1.108). Genes: EW146_g1161 (A0A4S4M724)
  L-histidyl-[translation elongation factor 2] + S-adenosyl-L-methionine = 2-[(3S)-amino-3-carboxypropyl]-L-histidyl-[translation elongation factor 2] + S-methyl-5'-thioadenosine + H(+) [RHEA:36783]
Member: diphthine methyl ester synthase (EC 2.1.1.314). Genes: EW146_g2340 (A0A4S4M106)
  2-[(3S)-amino-3-carboxypropyl]-L-histidyl-[translation elongation factor 2] + 4 S-adenosyl-L-methionine = diphthine methyl ester-[translation elongation factor 2] + 4 S-adenosyl-L-homocysteine + 3 H(+) [RHEA:42652]
Member. Genes: EW146_g9226 (A0A4V3XCY6)
  [3Fe-4S](1+)-[protein] + Fe(2+)-[Dph3] = [3Fe-4S](0)-[protein] + Fe(3+)-[Dph3] [RHEA:71235]
  2 [3Fe-4S](0)-[protein] + 2 Fe(2+)-[Dph3] + NADH = 2 [4Fe-4S](1+)-[protein] + 2 [Dph3] + NAD(+) + H(+) [RHEA:71239]
Other members. Genes: EW146_g4501 (A0A4S4LUF2)

Pathway: peptidyl-diphthamide biosynthesis (protein modification) in Bondarzewia mesenterica.
